Organism: Brassica rapa
Source: PlantRegMap

Genes with the motif in their promoter (587):
LOC103841589, LOC103868228, LOC103843435, LOC103837567, LOC103861062, LOC103838564, LOC103874650, LOC103831192, LOC103871570, LOC103847473, LOC103873895, LOC103828394, LOC103853333, LOC103860753, LOC103836503, LOC103868194, LOC103851248, LOC103838575, LOC103855918, LOC103867482, LOC103874969, LOC103850713, LOC103840129, LOC103857769, LOC103874153,
LOC103864158, LOC103843791, LOC103855813, LOC103845818, LOC103872019, LOC103868192, LOC103862767, LOC103853024, LOC103832116, LOC103873241, LOC103837892, LOC103848594, LOC103854540, LOC103838511, LOC103851949, LOC103830979, LOC103843971, LOC103828927, LOC103832524, LOC103867143, LOC103842860, LOC103869966, LOC103874066, LOC103829262, LOC103853374,
LOC103860995, LOC103871601, LOC103827743, LOC103851195, LOC103849153, LOC103872120, LOC103849151, LOC103874665, LOC103834368, LOC103837509, LOC103865747, LOC103829700, LOC103863305, LOC103833012, LOC103860335, LOC103872680, LOC103834606, TRNAR-ACG, LOC103871607, LOC103842098, LOC103854564, LOC103855594, LOC103829959, LOC103845718, LOC103862248,
LOC103844667, LOC103845731, LOC103845111, LOC103847205, LOC103852105, LOC103872049, LOC103856603, LOC103832445, LOC103852955, LOC103865154, LOC103861606, LOC103835300, LOC103864972, LOC103862722, LOC103871288, LOC103846215, LOC103850311, LOC103828920, LOC103835104, LOC103828756, LOC103852729, LOC103847191, LOC103847319, LOC103870256, LOC103830300,
LOC103852269, LOC103852599, LOC103837485, LOC103851870, LOC103841705, LOC103848501, LOC103850549, LOC103837063, LOC103866462, LOC103848510, LOC103829747, LOC103831231, LOC103830905, LOC103833979, LOC103839907, LOC103850280, LOC103836187, LOC103838585, LOC103842685, LOC103835800, LOC103830375, LOC103874871, LOC103829400, LOC103871966, LOC103873272,
LOC103856046, LOC103845852, LOC103835380, LOC103856576, LOC103847165, LOC103864562, LOC103834308, LOC103835217, TRNAG-UCC, LOC103871649, LOC103852645, LOC103850128, LOC103868522, LOC103867661, TRNAY-GUA, LOC103873105, LOC103845237, LOC103836719, LOC103871098, LOC103874849, LOC103864548, LOC103829365, LOC103854451, LOC103873823, TRNAR-UCU,
LOC103842623, LOC103860189, LOC103828181, LOC103854402, LOC103841396, LOC103846707, LOC103834099, LOC103858745, LOC103838996, LOC103839107, LOC103873699, LOC103863721, LOC103852223, LOC103871097, LOC103869297, LOC103841069, LOC103846486, LOC103853519, LOC103833814, LOC103869700, LOC103862060, LOC103845153, LOC103858674, LOC103846520, LOC103851031,
LOC103838783, LOC103853207, LOC103834012, LOC103835621, LOC103844672, LOC103847410, LOC103859678, LOC103849868, LOC103838293, LOC103858768, LOC103870446, LOC103832678, LOC103851993, LOC103846040, LOC103859710, LOC103835553, LOC103874970, LOC103861263, LOC103851849, LOC103851817, LOC103839845, LOC103854574, LOC103838806, LOC103832886, LOC103868908,
LOC103831561, TRNAR-CCG, LOC103875241, LOC103837903, LOC103836295, LOC103828320, LOC103868746, LOC103830071, LOC103871210, LOC103833968, LOC103829611, LOC103833693, LOC103857399, LOC103849682, LOC103844636, LOC103828518, LOC103845772, LOC103872940, LOC103840331, LOC103836358, LOC103849800, LOC103848533, LOC103874998, LOC103865271, LOC103852540,
LOC103865117, LOC103827694, LOC103856835, LOC103864071, LOC103842912, LOC103851728, LOC103870535, LOC103834098, LOC103850493, LOC103830217, LOC103859440, LOC103830254, LOC103872767, LOC103832266, LOC103856792, LOC103837046, LOC103864675, LOC103868618, LOC103829408, LOC103859441, LOC103874147, LOC103866085, LOC103864973, LOC103871641, LOC103844738,
LOC103854280, LOC103843663, LOC103859709, LOC103840829, LOC103846726, LOC103837511, LOC103855784, LOC103846406, LOC103860798, LOC103835913, LOC103853242, LOC103871992, LOC103839276, LOC103865931, LOC103871227, LOC103836402, LOC103833850, LOC103854378, LOC103832249, LOC103869932, LOC103862822, LOC103859575, LOC103873759, LOC103875150, LOC103842686,
LOC103839037, LOC103861031, LOC103863140, LOC103869527, LOC103864818, LOC103856410, LOC103869653, LOC103874775, LOC103866942, LOC103851491, TRNAD-GUC, LOC103874260, LOC103865327, LOC103864397, LOC103873949, LOC103830633, LOC103851929, LOC103853670, LOC103828974, LOC103853127, LOC103857634, LOC103844915, LOC103842329, LOC103838234, LOC103834070,
LOC103832515, LOC103837902, LOC103858746, LOC103866579, LOC103857636, LOC103830034, LOC103865757, LOC103869413, LOC103857823, LOC103873128, LOC103830801, LOC103844910, LOC103852918, LOC103856812, LOC103831844, LOC103830296, LOC103859544, LOC103834567, LOC103837212, LOC103838630, LOC103865212, LOC103870297, LOC103827534, LOC103858385, LOC103874212,
LOC103829332, LOC103868621, LOC103871005, TRNAI-AAU, LOC103845817, LOC103851098, LOC103859321, LOC103873369, LOC103837385, LOC103844664, LOC103847788, LOC103866430, LOC103840100, LOC103870735, LOC103840367, LOC103837763, LOC103830597, LOC103832938, LOC103862145, LOC103872357, LOC103873821, LOC103848509, LOC103841197, LOC103856575, LOC103857679,
LOC103848496, LOC103862613, LOC103846584, LOC103829582, LOC103869987, LOC103861120, LOC103851608, LOC103858845, LOC103861997, LOC103840755, LOC103845831, LOC103841474, LOC103835103, LOC103873497, LOC103849729, LOC103863654, LOC103830627, LOC103833722, LOC103858031, LOC103830650, LOC103842201, LOC103850716, LOC103845258, LOC103872220, LOC103842567,
LOC103849100, LOC103867621, LOC103867222, LOC103840745, LOC103837466, LOC103847568, LOC103832576, LOC103842027, LOC103872165, LOC103831198, LOC103842096, LOC103855729, LOC103858161, LOC103871605, LOC103852715, LOC103835132, LOC103856604, LOC103854555, LOC103832358, LOC103833398, LOC103832662, LOC103873370, LOC103828714, LOC103850284, LOC103853970,
LOC103840431, LOC103867586, LOC103835801, LOC103830464, LOC103869244, LOC103836357, LOC103843906, LOC103829077, LOC103839039, LOC103849660, LOC103846127, LOC103862844, LOC103834124, LOC103860994, LOC103844243, LOC103840069, LOC103857130, LOC103871585, LOC103871259, LOC103840068, LOC103836290, LOC103871569, LOC103864547, LOC103844679, LOC103852824,
LOC103842326, LOC103843391, LOC103858303, LOC103871407, LOC103870708, LOC103852005, LOC103847253, LOC103847007, LOC103870533, LOC103853399, TRNAG-GCC, LOC103861744, LOC103843809, LOC103866952, LOC103832351, LOC103836157, LOC103859254, LOC103840120, LOC103836715, LOC103847163, LOC103865428, LOC103861525, LOC103844798, LOC103863644, LOC103843522,
LOC103851199, LOC103836093, LOC103829156, LOC103875244, LOC103848500, LOC103870681, LOC103856956, LOC103863079, LOC103851561, LOC103873947, LOC103871566, LOC103840529, LOC103869132, LOC103834772, LOC103850148, LOC103849673, LOC103849518, LOC103862173, LOC103834423, LOC103828817, LOC103869202, LOC103836959, LOC103831593, TRNAF-GAA, LOC103846557,
LOC103849667, LOC103838129, LOC103855224, LOC103862449, LOC103858288, LOC103858790, LOC103868940, TRNAW-CCA, LOC103872709, LOC103836718, LOC103874520, LOC103842113, LOC103840794, LOC103835302, LOC103856538, LOC103863958, LOC103856109, LOC103859647, LOC103850167, LOC103838016, LOC103831669, LOC103853331, LOC103870688, LOC103867359, LOC103858056,
TRNAN-GUU, LOC103845260, LOC103849783, LOC103860020, LOC103853000, LOC103862481, LOC103830515, LOC103860437, LOC103850780, LOC103840167, LOC103839505, LOC103830896, LOC103831867, LOC103850781, LOC103872594, LOC103849696, LOC103856701, LOC103828547, LOC103867494, LOC103866844, LOC103830241, LOC103832651, LOC103834071, LOC103874673, LOC103832598,
LOC103843801, LOC103869299, LOC103840758, LOC103844409, LOC103831723, LOC103855584, LOC103850729, LOC103859344, LOC103839041, LOC103870706, LOC103849524, LOC103837620, LOC103861204, LOC103829497, LOC103846701, LOC103868168, LOC103841864, LOC103863873, LOC103859160, LOC103864903, LOC103828558, LOC103835390, LOC103847913, LOC103839033, LOC103844412,
LOC103872753, LOC103871280, LOC103833221, LOC103871586, LOC103848469, LOC103838135, LOC103862039, LOC103841421, LOC103871429, LOC103863729, LOC103862335, LOC103861000, LOC103846705, LOC103864416, LOC103867504, LOC103834635, LOC103840073, LOC103857245, LOC103861865, LOC103836867, LOC103864560, LOC103848040, LOC103869213, LOC103860064, LOC103863093,
LOC103854897, LOC103828499, LOC103840847, LOC103862029, LOC103864285, LOC103872623, LOC103836033, LOC103863313, LOC103850718, LOC103838370, LOC103843603, LOC103866195

Regulon: LOC103852624 targets
